10090 (GEMsforTrophicLevels): Blood group biosynthesis
Organism: Mus musculus
44 reactions and 13 genes.

1. HMR_8275, EC 2.4.1.206
   LacCer pool + UDP-N-acetylglucosamine -> H+ + lc3Cer + UDP  (Golgi apparatus)
   Genes: B3gnt5

2. HMR_8276, EC 2.4.1.-
   lc3Cer + UDP-galactose -> H+ + lc4Cer + UDP  (Golgi apparatus)
   Genes: B3galt5

3. HMR_8262, EC 2.4.1.69
   GDP-L-fucose + lc4Cer -> GDP + H+ + type I H glycolipid  (Golgi apparatus)
   Genes: Fut1 or Fut2

4. HMR_8263
   type I H glycolipid + UDP-N-acetyl-D-galactosamine -> H+ + type I A glycolipid + UDP  (Golgi apparatus)
   Genes: Abo

5. HMR_8267, EC 2.4.1.40
   type I H glycolipid + UDP-galactose -> H+ + type I B glycolipid + UDP  (Golgi apparatus)
   Genes: Abo

6. HMR_8318, EC 2.4.99.6
   CMP-N-acetylneuraminate + lc4Cer -> acngalacglcgalgluside heparan sulfate + CMP + H+  (Golgi apparatus)
   Genes: St3gal3 or St3gal4

7. HMR_8277, EC 2.4.1.-
   lc3Cer + UDP-galactose -> H+ + lactoneotetraosylceramide + UDP  (Golgi apparatus)
   Genes: B3gnt3

8. HMR_8278, EC 2.4.1.-
   lactoneotetraosylceramide + UDP-N-acetylglucosamine -> H+ + nLc5Cer + UDP  (Golgi apparatus)
   Genes: B3gnt2

9. HMR_8279, EC 2.4.1.-
   nLc5Cer [Golgi apparatus] + UDP-galactose [Golgi apparatus] -> H+ [Golgi apparatus] + nLc6Cer [cytosol] + UDP [Golgi apparatus]
   Genes: B3gnt3

10. UDP-GlcNac:Betagal Beta-1, 3-N-Acetylglucosaminyltransferase 3, Golgi Apparatus
   nLc5Cer + UDP-galactose -> H+ + nLc6Cer + UDP  (Golgi apparatus)
   Genes: B3gnt3
   Evidence: PMID 10072769

11. HMR_8291, EC 2.4.1.69
   GDP-L-fucose + nLc6Cer -> GDP + H+ + VI2Fuc-nLc6  (Golgi apparatus)
   Genes: Fut1 or Fut2

12. HMR_8292, EC 2.4.1.40
   UDP-N-acetyl-D-galactosamine + VI2Fuc-nLc6 -> acgalfucgalacglcgal14acglcgalgluside heparan sulfate + H+ + UDP  (Golgi apparatus)
   Genes: Abo

13. HMR_8293, EC 2.4.1.-
   acgalfucgalacglcgal14acglcgalgluside heparan sulfate + UDP-galactose -> galacgalfucgalacglcgal14acglcgalgluside heparan sulfate + H+ + UDP  (Golgi apparatus)
   Genes: B3gnt3

14. HMR_8294, EC 2.4.1.69
   galacgalfucgalacglcgal14acglcgalgluside heparan sulfate + GDP-L-fucose -> fucgalacgalfucgalacglcgal14acglcgalgluside heparan sulfate + GDP + H+  (Golgi apparatus)
   Genes: Fut1 or Fut2

15. HMR_8295, EC 2.4.1.40
   fucgalacgalfucgalacglcgal14acglcgalgluside heparan sulfate + UDP-N-acetyl-D-galactosamine -> H+ + type IIIAb + UDP  (Golgi apparatus)
   Genes: Abo

16. HMR_8298, EC 2.4.1.40
   UDP-galactose + VI2Fuc-nLc6 -> galfucgalacglcgal14acglcgalgluside heparan sulfate + H+ + UDP  (Golgi apparatus)
   Genes: Abo

17. HMR_8330, EC 2.4.1.-
   GDP-L-fucose + VI2Fuc-nLc6 -> fucfucgalacglcgal14acglcgalgluside heparan sulfate + GDP + H+  (Golgi apparatus)
   Genes: Fut9

18. HMR_8331, EC 2.4.1.-
   fucfucgalacglcgal14acglcgalgluside heparan sulfate + GDP-L-fucose -> fucfucfucgalacglcgal14acglcgalgluside heparan sulfate + GDP + H+  (Golgi apparatus)
   Genes: Fut9

19. HMR_8305
   nLc6Cer + UDP-N-acetylglucosamine -> H+ + nLc7Cer + UDP  (Golgi apparatus)
   Genes: B3gnt2

20. HMR_8306, EC 2.4.1.-
   nLc7Cer + UDP-galactose -> H+ + nLc8Cer + UDP  (Golgi apparatus)
   Genes: B3gnt3

21. HMR_8307, EC 2.4.1.-
   GDP-L-fucose + nLc8Cer -> fucgalacglc13galacglcgal14acglcgalgluside heparan sulfate + GDP + H+  (Golgi apparatus)
   Genes: Fut9

22. HMR_8308, EC 2.4.1.-
   fucgalacglc13galacglcgal14acglcgalgluside heparan sulfate + GDP-L-fucose -> fucfucgalacglc13galacglcgal14acglcgalgluside heparan sulfate + GDP + H+  (Golgi apparatus)
   Genes: Fut9

23. HMR_8309, EC 2.4.1.-
   fucfucgalacglc13galacglcgal14acglcgalgluside heparan sulfate + GDP-L-fucose -> fucfucfucgalacglc13galacglcgal14acglcgalgluside heparan sulfate + GDP + H+  (Golgi apparatus)
   Genes: Fut9

24. HMR_8316, EC 2.4.1.150
   nLc6Cer + UDP-N-acetylglucosamine -> G00077 + H+ + UDP  (Golgi apparatus)
   Genes: Gcnt2

25. HMR_8317, EC 2.4.1.-
   G00077 [Golgi apparatus] + UDP-galactose [Golgi apparatus] -> H+ [cytosol] + iso-nLc8Cer [cytosol] + UDP [Golgi apparatus]
   Genes: B3gnt3

26. UDP-GlcNac:Betagal Beta-1, 3-N-Acetylglucosaminyltransferase 3, Golgi Apparatus
   G00077 + UDP-galactose -> H+ + UDP + I-Antigen  (Golgi apparatus)
   Genes: B3gnt3
   Evidence: PMID 10072769

27. Galactoside 2-Alpha-L-Fucosyltransferase 1, EC 2.4.1.69
   2 GDP-L-fucose + I-Antigen -> fucfucgalacglcgalacglcgal14acglcgalgluside heparan sulfate + 2 GDP + 2 H+  (Golgi apparatus)
   Genes: Fut1
   Evidence: PMID 2118655

28. HMR_8302, EC 2.4.1.40
   fucfucgalacglcgalacglcgal14acglcgalgluside heparan sulfate + 2 UDP-galactose -> galgalfucfucgalacglcgalacglcgal14acglcgalgluside heparan sulfate + 2 H+ + 2 UDP  (Golgi apparatus)
   Genes: Abo

29. HMR_8332, EC 2.4.1.-
   GDP-L-fucose + nLc6Cer -> GDP + H+ + V3Fuc-nLc6Cer  (Golgi apparatus)
   Genes: Fut9

30. HMR_8333, EC 2.4.1.-
   GDP-L-fucose + V3Fuc-nLc6Cer -> fucfuc132galacglcgal14acglcgalgluside heparan sulfate + GDP + H+  (Golgi apparatus)
   Genes: Fut9

31. HMR_8334, EC 2.4.1.-
   GDP-L-fucose + nLc6Cer -> GDP + H+ + III3Fuc-nLc6Cer  (Golgi apparatus)
   Genes: Fut9

32. HMR_8337, EC 2.4.99.10
   CMP-N-acetylneuraminate + nLc6Cer -> CMP + H+ + VI3NeuAc-nLc6Cer  (Golgi apparatus)
   Genes: St3gal6

33. HMR_8280, EC 2.4.1.69
   GDP-L-fucose + lactoneotetraosylceramide -> GDP + H+ + type II H glycolipid  (Golgi apparatus)
   Genes: Fut1 or Fut2

34. HMR_8281, EC 2.4.1.40
   type II H glycolipid + UDP-galactose -> galfuc12gal14acglcgalgluside heparan sulfate + H+ + UDP  (Golgi apparatus)
   Genes: Abo

35. HMR_8284, EC 2.4.1.40
   type II H glycolipid + UDP-N-acetyl-D-galactosamine -> acgalfuc12gal14acglcgalgluside heparan sulfate + H+ + UDP  (Golgi apparatus)
   Genes: Abo

36. HMR_8285, EC 2.4.1.-
   acgalfuc12gal14acglcgalgluside heparan sulfate + UDP-galactose -> galacgalfuc12gal14acglcgalgluside heparan sulfate + H+ + UDP  (Golgi apparatus)
   Genes: B3gnt3

37. HMR_8286, EC 2.4.1.69
   galacgalfuc12gal14acglcgalgluside heparan sulfate + GDP-L-fucose -> GDP + H+ + type III H glycolipid  (Golgi apparatus)
   Genes: Fut1 or Fut2

38. HMR_8288, EC 2.4.1.40
   type III H glycolipid + UDP-N-acetyl-D-galactosamine -> H+ + type III A glycolipid + UDP  (Golgi apparatus)
   Genes: Abo

39. HMR 8287, EC 2.4.1.-
   GDP-L-fucose + type II H glycolipid -> GDP + glycolipid + H+  (Golgi apparatus)
   Genes: Fut9

40. Alpha- (1, 3)-Fucosyltransferase, EC 2.4.1.152
   GDP-L-fucose + type II H glycolipid -> GDP + H+ + Ley Glycolipid  (Golgi apparatus)
   Genes: Fut9
   Evidence: PMID 10386598

41. HMR_8322, EC 2.4.1.-
   GDP-L-fucose + lactoneotetraosylceramide -> GDP + H+ + lacto-N-fucopentaosyl-III-ceramide  (Golgi apparatus)
   Genes: Fut9

42. HMR_8325, EC 2.4.99.10
   CMP-N-acetylneuraminate + lactoneotetraosylceramide -> CMP + H+ + sialyl-3-paragloboside  (Golgi apparatus)
   Genes: St3gal6

43. HMR_8326, EC 2.4.1.-
   GDP-L-fucose + sialyl-3-paragloboside -> GDP + H+ + IV3NeuAc,III3Fuc-nLc4Cer  (Golgi apparatus)
   Genes: Fut9

44. HMR_8327, EC 2.4.99.-
   CMP-N-acetylneuraminate + sialyl-3-paragloboside -> 3,8-LD1 + CMP + H+  (Golgi apparatus)
   Genes: St8sia5